EMBL GEMs Fontibacillus panacisegetis DSM 28129: genome-scale metabolic model of Fontibacillus panacisegetis DSM 28129
Built automatically with CarveMe from the RefSeq genome (Machado et al. 2018, PMID 30192979).

The model has 1539 reactions, 1141 metabolites and 860 genes. Metabolites by compartment: cytosol 801, extracellular space 177, periplasm 163.
The model file names no subsystems; reactions are grouped by the subsystem or pathway that their identifiers have in BiGG, VMH, KEGG or MetaCyc, so a group may be only a fragment of its pathway.

Subsystems (reactions, genes):
- Exchange and demand reactions: 179, 0
- Cofactor and Prosthetic Group Biosynthesis: 116, 113
- Transport, Inner Membrane: 103, 63
- Cell Envelope Biosynthesis: 103, 46
- Transport: 100, 136
- Glycerophospholipid metabolism: 96, 14
- Nucleotide Salvage Pathway: 88, 51
- Alternate Carbon Metabolism: 82, 79
- Transport, Outer Membrane Porin: 64, 2
- Membrane Lipid Metabolism: 38, 18
- Transport, extracellular: 27, 23
- Arginine and proline metabolism: 27, 28
- Inorganic Ion Transport and Metabolism: 27, 15
- Purine and Pyrimidine Biosynthesis: 22, 25
- Tyrosine, Tryptophan, and Phenylalanine Metabolism: 20, 28
- Glycolysis / Gluconeogenesis: 20, 33
- Methionine Metabolism: 18, 13
- Murein Recycling: 15, 6
- Valine, leucine, and isoleucine metabolism: 15, 14
- Carbohydrates and related molecules: 14, 12
- Reactions with no subsystem: 14, 12
- Threonine and Lysine Metabolism: 14, 18
- Amino acids and related molecules: 14, 11
- Cysteine Metabolism: 13, 13
- Transport, Outer Membrane: 12, 2
- Citric Acid Cycle: 12, 14
- Nucleotides and nucleic acids: 11, 6
- Pentose phosphate pathway: 11, 12
- Murein Biosynthesis: 11, 5
- Folate Metabolism: 10, 8
- Glycine and Serine Metabolism: 9, 9
- Histidine metabolism: 9, 11
- Membrane Metabolism: 9, 1
- PHAs Metabolism: 8, 1
- Alanine and Aspartate Metabolism: 8, 11
- Phosphate and sulfur: 8, 3
- Oxidative Phosphorylation: 8, 20
- Pyruvate metabolism: 7, 6
- 4 hydroxyphenylacetate catabolism: 6, 1
- Galactose metabolism: 6, 4
- Aromatic Compounds Degradation, B Ketoadipate pathway: 6, 2
- Amino Acid Metabolism: 5, 5
- Vitamins and Cofactor Biosynthesis: 5, 5
- Nucleotide Metabolism: 4, 4
- Methylglyoxal Metabolism: 4, 7
- Membrane bioenergetics: 4, 10
- Pyrimidine metabolism: 4, 3
- Fatty Acid Metabolism: 4, 0
- Fatty acid synthesis: 4, 6
- Xylan Metabolism: 4, 2
- Glutamate metabolism: 4, 6
- Glyoxylate and dicarboxylate metabolism: 4, 4
- NAD Metabolism: 4, 2
- Glycolysis: 3, 2
- Starch metabolism: 3, 2
- Starch and sucrose metabolism: 3, 4
- Glycine, serine and threonine metabolism: 3, 2
- Fatty acid activation: 3, 2
- Central Metabolism: 3, 3
- Glyoxylate Metabolism: 3, 3
- Mannan Metabolism: 3, 1
- Valine, leucine and isoleucine degradation: 3, 4
- Anaplerotic Reactions: 3, 3
- Tyrosine metabolism: 2, 1
- Propanoate metabolism: 2, 1
- Nucleotides: 2, 2
- Thiamine metabolism: 2, 1
- Glycerolipid metabolism: 2, 3
- Sulfur metabolism: 2, 2
- Alternate Carbon and Nitrogen source, Amines and Polyamines Metabolism: 2, 1
- Butanoate metabolism: 2, 3
- Other Amino Acid Metabolism: 2, 3
- Secondary transporters: 2, 1
- Folate biosynthesis: 2, 2
- Riboflavin metabolism: 2, 3
- Fructose and mannose metabolism: 2, 3
- Energy Metabolism: 2, 0
- Respiratory chain: 2, 0
- Putative Transporters: 2, 1
- Glucan Metabolism: 2, 2
- Nitrite metabolism: 2, 2
- Nitrogen metabolism: 2, 1
- Biomass and maintenance functions: 2, 4
- TCA cycle: 2, 4
- Gluconeogenesis: 2, 2
- Glycine, serine, alanine, and threonine metabolism: 2, 1
- 1 2 Propanediol Catabolism: 1, 0
- Vitamins & Cofactor Biosynthesis: 1, 1
- Alternate Carbon, Butanediol Metabolism: 1, 4
- Purine metabolism (De novo): 1, 2
- ATP-driven transport: 1, 3
- Cellulose Metabolism: 1, 1
- UTP/CTP de novo Synthesis: 1, 1
- Tetrahydrobiopterin: 1, 1
- Fatty Acid Degradation: 1, 2
- One carbon pool by folate: 1, 1
- Glycogen Metabolism: 1, 1
- Glutathione metabolism: 1, 1
- Lipids: 1, 6
- Fatty acid elongation: 1, 6
- Channel-type facilitator: 1, 6
- Laminarine Metabolism: 1, 2
- Nicotinate and nicotinamide metabolism: 1, 1
- Purine metabolism: 1, 1
- Nitrate Reduction Pathway: 1, 0
- Photorespiration/Glyoxylate Degredation: 1, 1
- Aromatic Acid Breakdown: 1, 1
- Homogentisate Pathway: 1, 0
- Respiration: 1, 1
- Vitamin B6 metabolism: 1, 1
- Raffinose Metabolism: 1, 1
- Alternate Carbon source: 1, 1
- Pentose and glucuronate interconversions: 1, 1
- Glycogen and sucrose metabolism: 1, 1
- Alanine, aspartate and glutamate metabolism: 1, 1
- Lipopolysaccharide biosynthesis: 1, 1
- Cofactor and Prosthetic Group Metabolism: 1, 5
- Tryptophan metabolism: 1, 4
- Aminosugar metabolism: 1, 1

Biomass reaction Biomass reaction: 0.000215957 10-Formyltetrahydrofolate + 0.497466 L-Alanine + 0.000215957 S-Adenosyl-L-methionine + 0.286451 L-Arginine + 0.233442 L-Asparagine + 0.233442 L-Aspartate + 52.4155 ATP + 0.00504062 Calcium + 0.00504062 Chloride + 0.000557809 Coenzyme A + 9.68419e-05 Co2+ + 0.129292 CTP + 0.000686609 Cu2+ + 0.0886878 L-Cysteine + 0.0253397 DATP + 0.0261638 DCTP + 0.0261638 DGTP + 0.0253397 DTTP + 0.000215957 Flavin adenine dinucleotide oxidized + 0.00650293 Fe2+ + 0.00756142 Fe3+ + 0.254849 L-Glutamine + 0.254849 L-Glutamate + 0.59329 Glycine + 0.208303 GTP + 47.0666 H2O + 0.0917461 L-Histidine + 0.281354 L-Isoleucine + 0.189029 Potassium + 0.436303 L-Leucine + 0.332324 L-Lysine + 0.148832 L-Methionine + 0.00840103 Magnesium + 0.000215957 5,10-Methylenetetrahydrofolate + 0.000669178 Mn2+ + 9.68419e-05 Menaquinol 8 + 0.00177318 Nicotinamide adenine dinucleotide + 0.000432883 Nicotinamide adenine dinucleotide phosphate + 0.179414 L-Phenylalanine + 0.214074 L-Proline + 0.000215957 Pyridoxal 5'-phosphate + 0.000215957 Riboflavin + 0.208977 L-Serine + 0.004201 Sulfate + 0.000215957 5,6,7,8-Tetrahydrofolate + 0.000215957 Thiamine diphosphate + 0.245675 L-Threonine + 0.0550478 L-Tryptophan + 0.133541 L-Tyrosine + 0.0968419 Undecaprenyl-diphospho-N-acetylmuramoyl-(N-acetylglucosamine)-L-ala-D-glu-meso-2,6-diaminopimeloyl-D-ala-D-ala + 0.139553 UTP + 0.409798 L-Valine + 0.000330231 Zinc => 52.2462 ADP + 52.2462 H+ + 52.242 Phosphate + 0.749462 Diphosphate